MapMan bin: Lipid metabolism > lipid droplet-associated activities > associated factor (LDAP)
Species: Capsicum annuum
Database: MapMan bin assignment (PLAZA 5.0)
Identifier: 5.9.5
Parent bin: Lipid metabolism > lipid droplet-associated activities

Genes assigned to this bin (4):
CAN.G339.29, CAN.G875.8, CAN.G1459.8, CAN.G43.15
